Nicotinate and nicotinamide metabolism - Yamadazyma tenuis
KEGG pathway cten00760
Organism: Yamadazyma tenuis (Eukaryotes > Fungi > Ascomycetes > Pichiomycetes)
Derived from the reference map by orthology, which does not show that the pathway is active here.
Class: Metabolism > Metabolism of cofactors and vitamins

NAD biosynthesis, aspartate => quinolinate => NAD (module M00115, partly present)
(1) L-Aspartate => Iminoaspartate. Reaction R00481 or R07410 or R07407. No gene is listed for this step.
(2) Iminoaspartate => Quinolinate. Reaction R04292. No gene is listed for this step.
(3) Quinolinate => Nicotinate D-ribonucleotide. Nicotinate D-ribonucleotide + Diphosphate + CO2 <=> Quinolinate + 5-Phospho-alpha-D-ribose 1-diphosphate (R03348, EC 2.4.2.19). Catalysed by nicotinate-nucleotide pyrophosphorylase (carboxylating): BNA6 (18248325).
(4) Nicotinate D-ribonucleotide <=> Deamino-NAD+. ATP + Nicotinate D-ribonucleotide <=> Diphosphate + Deamino-NAD+ (R03005, EC 2.7.7.1, 2.7.7.18). Catalysed by nicotinamide mononucleotide adenylyltransferase: NMA1 (18247476); nicotinamide-nucleotide adenylyltransferase: PSN45_000109 (18249005).
(5) Deamino-NAD+ => NAD+. ATP + Deamino-NAD+ + L-Glutamine + H2O <=> AMP + Diphosphate + NAD+ + L-Glutamate (R00257, EC 6.3.5.1). Catalysed by NAD+ synthase (glutamine-hydrolysing): QNS1 (18245521).

Further reactions
  Succinate semialdehyde => Succinate. Succinate semialdehyde + NAD+ + H2O <=> Succinate + NADH + H+ (R00713, EC 1.2.1.16). Catalysed by succinate-semialdehyde dehydrogenase / glutarate-semialdehyde dehydrogenase: PSN45_003088 (18246748), PSN45_001770 (18248343).
  Succinate semialdehyde => Succinate. Succinate semialdehyde + NADP+ + H2O <=> Succinate + NADPH + H+ (R00714, EC 1.2.1.16, 1.2.1.79). Catalysed by succinate-semialdehyde dehydrogenase / glutarate-semialdehyde dehydrogenase: PSN45_003088, PSN45_001770.
  Nicotinate D-ribonucleotide <=> Nicotinate. Nicotinate D-ribonucleotide + Diphosphate + ADP + Orthophosphate <=> Nicotinate + 5-Phospho-alpha-D-ribose 1-diphosphate + ATP + H2O + H+ (R01724, EC 6.3.4.21). Catalysed by nicotinate phosphoribosyltransferase: NPT1 (18248025).
  Nicotinate D-ribonucleotide => Nicotinate D-ribonucleoside. Nicotinate D-ribonucleotide + H2O <=> Nicotinate D-ribonucleoside + Orthophosphate (R03346, EC 3.1.3.5, 3.1.3.-). Catalysed by 5'/3'-nucleotidase: PHO100 (18248315); IMP and pyridine-specific 5'-nucleotidase: ISN1 (18249021); pyrimidine and pyridine-specific 5'-nucleotidase: SDT1 (18248526).
  Nicotinate D-ribonucleoside <=> Nicotinate. Nicotinate D-ribonucleoside + Orthophosphate <=> Nicotinate + alpha-D-Ribose 1-phosphate + H+ (R02295, EC 2.4.2.1). Catalysed by purine-nucleoside phosphorylase: PNP1 (18246708).
  Nicotinate D-ribonucleoside => Nicotinate D-ribonucleotide. Nicotinate D-ribonucleotide + ADP <=> Nicotinate D-ribonucleoside + ATP (R03347, EC 2.7.1.173). Catalysed by nicotinamide/nicotinate riboside kinase: NRK1 (18248419).
  Nicotinate D-ribonucleoside => Nicotinate. Nicotinate D-ribonucleoside + H2O <=> Nicotinate + D-Ribose (R10046, EC 3.2.2.3). Catalysed by uridine nucleosidase: URH1 (18248240).
  Nicotinamide => Nicotinate. Nicotinamide + H2O <=> Nicotinate + Ammonia (R01268, EC 3.5.1.19). Catalysed by nicotinamidase: PNC1 (18247876).
  Nicotinamide D-ribonucleotide <=> NAD+. ATP + Nicotinamide D-ribonucleotide <=> Diphosphate + NAD+ (R00137, EC 2.7.7.1, 2.7.7.18). Catalysed by nicotinamide mononucleotide adenylyltransferase: NMA1; nicotinamide-nucleotide adenylyltransferase: PSN45_000109.
  NAD+ => Nicotinamide. NAD+ + Histone N6-acetyl-L-lysine + H2O <=> Nicotinamide + Histone-L-lysine + O-Acetyl-ADP-ribose + H+ (R10633, EC 2.3.1.286). Catalysed by NAD-dependent protein deacetylase SIR2: HST3 (18247463), SIR2 (18247807); NAD-dependent protein deacetylase sirtuin 5: PSN45_001484 (18250586).
  NAD+ => Nicotinamide. NAD+ + Protein N6-acetyl-L-lysine + H2O <=> Nicotinamide + Protein lysine + O-Acetyl-ADP-ribose + H+ (R10634, EC 2.3.1.286). Catalysed by NAD-dependent protein deacetylase SIR2: HST3, SIR2; NAD-dependent protein deacetylase sirtuin 5: PSN45_001484.
  Nicotinamide D-ribonucleotide => Nicotinamide-beta-riboside. Nicotinamide D-ribonucleotide + H2O <=> Nicotinamide-beta-riboside + Orthophosphate (R02323, EC 3.1.3.5, 3.1.3.-). Catalysed by 5'/3'-nucleotidase: PHO100; IMP and pyridine-specific 5'-nucleotidase: ISN1; pyrimidine and pyridine-specific 5'-nucleotidase: SDT1.
  Nicotinamide-beta-riboside => Nicotinamide. Nicotinamide-beta-riboside + H2O <=> Nicotinamide + D-Ribose (R01273, EC 3.2.2.3). Catalysed by uridine nucleosidase: URH1.
  Nicotinamide-beta-riboside <=> Nicotinamide. Nicotinamide-beta-riboside + Orthophosphate <=> Nicotinamide + alpha-D-Ribose 1-phosphate (R02294, EC 2.4.2.1). Catalysed by purine-nucleoside phosphorylase: PNP1.
  Nicotinamide-beta-riboside => Nicotinamide D-ribonucleotide. ATP + Nicotinamide-beta-riboside <=> ADP + Nicotinamide D-ribonucleotide (R02324, EC 2.7.1.22). Catalysed by nicotinamide/nicotinate riboside kinase: NRK1.

Modules complete in this genome
  NAD biosynthesis, tryptophan => quinolinate => NAD (M00912)
